Pathway: Glycosaminoglycan biosynthesis - keratan sulfate - Pterocles gutturalis (yellow-throated sandgrouse)
KEGG pathway pguu00533
Organism: Pterocles gutturalis (yellow-throated sandgrouse) (Eukaryotes > Animals > Birds > other Neoaves)
Genes are placed on KEGG's reference pathway by orthology. The organism may not use every step.
Class: Metabolism > Glycan biosynthesis and metabolism

## Genes
* FUT8 (104468678): alpha-(1,6)-fucosyltransferase [K00717; EC 2.4.1.68]
* B4GALT1 (104462621): beta-1,4-galactosyltransferase 1 [K07966; EC 2.4.1.22, 2.4.1.90, 2.4.1.38, 2.4.1.-]
* B4GALT2 (104465628): beta-1,4-galactosyltransferase 2 [K07967; EC 2.4.1.22, 2.4.1.90, 2.4.1.38, 2.4.1.-]
* 104471996: beta-1,4-galactosyltransferase 3-like [K07968; EC 2.4.1.90, 2.4.1.38, 2.4.1.-]
* B3GNT2 (104465405): UDP-GlcNAc:betaGal beta-1,3-N-acetylglucosaminyltransferase 2 [K00741; EC 2.4.1.149]
* 104458760: carbohydrate sulfotransferase 5-like [K09671; EC 2.8.2.-]
* B4GALT4 (104458150): beta-1,4-galactosyltransferase 4 [K07969; EC 2.4.1.90, 2.4.1.275, 2.4.1.-]
* B3GNT7 (104466748): UDP-GlcNAc:betaGal beta-1,3-N-acetylglucosaminyltransferase 7 [K09664; EC 2.4.1.-]
* CHST1 (104464297): carbohydrate sulfotransferase 1 [K01022; EC 2.8.2.21]
* ST3GAL3 (104466271): CMP-N-acetylneuraminate-beta-1,4-galactoside alpha-2,3-sialyltransferase [K00781; EC 2.4.3.6]
* CHST4 (104470634): carbohydrate sulfotransferase 4 [K04746; EC 2.8.2.-]
* ST3GAL1 (104459940): CMP-N-acetylneuraminate-beta-galactosamide- alpha-2,3-sialyltransferase 1 [K00780; EC 2.4.3.2, 2.4.3.4]
